Phytoene biosynthesis in Streptomyces diacarni

Class: Carotenoid biosynthesis. Proteins placed by automatic annotation (unreviewed entries).

Other members. Genes: hpnD (DTL70_19005, A0A367EUA2), DTL70_12360 (A0A367F2G8), DTL70_04215 (A0A367FCH1)
